MapMan bin: Cell wall organisation > lignin > monolignol biosynthesis
Species: Phyllostachys edulis
Database: MapMan bin assignment (PLAZA 5.0)
Identifier: 21.6.1
Parent bin: Cell wall organisation > lignin
Child terms with annotated genes: Cell wall organisation > lignin > monolignol biosynthesis > hydroxycinnamoyl-CoA:quinate/shikimate O-hydroxycinnamoyltransferase (HCT) (4); Cell wall organisation > lignin > monolignol biosynthesis > Cyt-P450 hydroxylase electron supply (6); Cell wall organisation > lignin > monolignol biosynthesis > p-coumaroyl shikimate/quinate 3'-hydroxylase (C3'H) (3); Cell wall organisation > lignin > monolignol biosynthesis > caffeoyl shikimate esterase (CSE) (2); Cell wall organisation > lignin > monolignol biosynthesis > caffeoyl-CoA 3-O-methyltransferase (CCoA-OMT) (10); Cell wall organisation > lignin > monolignol biosynthesis > cinnamoyl-CoA reductase (CCR) (11); Cell wall organisation > lignin > monolignol biosynthesis > ferulate 5-hydroxylase (F5H) (7); Cell wall organisation > lignin > monolignol biosynthesis > caffeic acid O-methyltransferase (COMT) (2); Cell wall organisation > lignin > monolignol biosynthesis > cinnamyl-alcohol dehydrogenase (3); Cell wall organisation > lignin > monolignol biosynthesis > Cyt-P450 hydroxylase scaffold protein (MSBP) (15)

Cell wall organisation > lignin > monolignol biosynthesis > hydroxycinnamoyl-CoA:quinate/shikimate O-hydroxycinnamoyltransferase (HCT) (4):
- PH02Gene06655
- PH02Gene24448
- PH02Gene25625
- PH02Gene48963

Cell wall organisation > lignin > monolignol biosynthesis > Cyt-P450 hydroxylase electron supply (6):
- PH02Gene09307
- PH02Gene42731
- PH02Gene39665
- PH02Gene33655
- PH02Gene31762
- PH02Gene00454

Cell wall organisation > lignin > monolignol biosynthesis > p-coumaroyl shikimate/quinate 3'-hydroxylase (C3'H) (3):
- PH02Gene02368
- PH02Gene43237
- PH02Gene03849

Cell wall organisation > lignin > monolignol biosynthesis > caffeoyl shikimate esterase (CSE) (2):
PH02Gene12059 PH02Gene12060

Cell wall organisation > lignin > monolignol biosynthesis > caffeoyl-CoA 3-O-methyltransferase (CCoA-OMT) (10):
- PH02Gene07555
- PH02Gene37560
- PH02Gene31246
- PH02Gene46700
- PH02Gene17241
- PH02Gene07558
- PH02Gene31245
- PH02Gene50882
- PH02Gene07556
- PH02Gene12695

Cell wall organisation > lignin > monolignol biosynthesis > cinnamoyl-CoA reductase (CCR) (11):
PH02Gene02696, PH02Gene04803, PH02Gene06795, PH02Gene11141, PH02Gene20528, PH02Gene28903, PH02Gene32193, PH02Gene42850, PH02Gene42960, PH02Gene42984, PH02Gene45555

Cell wall organisation > lignin > monolignol biosynthesis > ferulate 5-hydroxylase (F5H) (7):
PH02Gene22703, PH02Gene21400, PH02Gene02036, PH02Gene36674, PH02Gene36673, PH02Gene44442, PH02Gene36670

Cell wall organisation > lignin > monolignol biosynthesis > caffeic acid O-methyltransferase (COMT) (2):
- PH02Gene02562
- PH02Gene05362

Cell wall organisation > lignin > monolignol biosynthesis > cinnamyl-alcohol dehydrogenase (3):
PH02Gene04778, PH02Gene39616, PH02Gene39617

Cell wall organisation > lignin > monolignol biosynthesis > Cyt-P450 hydroxylase scaffold protein (MSBP) (15):
PH02Gene50614, PH02Gene15949, PH02Gene38183, PH02Gene18109, PH02Gene23752, PH02Gene14880, PH02Gene16908, PH02Gene38634, PH02Gene27501, PH02Gene18352, PH02Gene41173, PH02Gene24310, PH02Gene21226, PH02Gene20328, PH02Gene14879
